A KEGG organism pathway
Organism: Priestia koreensis (Prokaryotes > Bacteria > Bacilli > Priestia)
Projected from a reference pathway through KEGG orthologs, so not all of it need apply to this organism.

Reaction sequence 1:
1) L-Arginine => Agmatine. L-Arginine <=> Agmatine + CO2 (R00566, EC 4.1.1.19). Catalysed by arginine decarboxylase: IE339_05580.
2) Agmatine => Putrescine. Agmatine + H2O <=> Putrescine + Urea (R01157, EC 3.5.3.11). Catalysed by agmatinase: speB (IE339_22955).
3) New starting compound: S-Adenosyl-L-methionine => S-Adenosylmethioninamine. S-Adenosyl-L-methionine + H+ <=> S-Adenosylmethioninamine + CO2 (R00178, EC 4.1.1.50). Catalysed by S-adenosylmethionine decarboxylase: IE339_20345.
4) S-Adenosylmethioninamine + Putrescine => Spermidine. S-Adenosylmethioninamine + Putrescine <=> 5'-Methylthioadenosine + Spermidine (R01920, EC 2.5.1.16). Catalysed by spermidine synthase: speE (IE339_22960).

Reaction sequence 2:
1) L-Ornithine <=> L-Glutamate 5-semialdehyde. L-Ornithine + 2-Oxoglutarate <=> L-Glutamate 5-semialdehyde + L-Glutamate (R00667, EC 2.6.1.13). Catalysed by ornithine--oxo-acid transaminase: IE339_21350.
2) L-Glutamate 5-semialdehyde <=> (S)-1-Pyrroline-5-carboxylate. L-Glutamate 5-semialdehyde <=> (S)-1-Pyrroline-5-carboxylate + H2O (R03314). Non-enzymatic.
3) (S)-1-Pyrroline-5-carboxylate <=> L-Proline. L-Proline + NAD+ <=> (S)-1-Pyrroline-5-carboxylate + NADH + H+ (R01248, EC 1.5.1.2). Catalysed by pyrroline-5-carboxylate reductase: proC (IE339_09300), IE339_15940, proC (IE339_18380). Alternatively: L-Proline + NADP+ <=> (S)-1-Pyrroline-5-carboxylate + NADPH + H+ (R01251, EC 1.5.1.2). Catalysed by pyrroline-5-carboxylate reductase: proC, IE339_15940.
4) L-Proline => (S)-1-Pyrroline-5-carboxylate. L-Proline + Quinone <=> (S)-1-Pyrroline-5-carboxylate + Hydroquinone (R01253, EC 1.5.5.2). Catalysed by proline dehydrogenase: IE339_10200, IE339_21695.

Reaction sequence 3:
1) L-Glutamate => L-Glutamyl 5-phosphate. ATP + L-Glutamate <=> ADP + L-Glutamyl 5-phosphate (R00239, EC 2.7.2.11). Catalysed by glutamate 5-kinase: IE339_09035, proB (IE339_09305).
2) L-Glutamyl 5-phosphate => L-Glutamate 5-semialdehyde. L-Glutamate 5-semialdehyde + Orthophosphate + NADP+ <=> L-Glutamyl 5-phosphate + NADPH + H+ (R03313, EC 1.2.1.41). Catalysed by glutamate-5-semialdehyde dehydrogenase: IE339_09030, IE339_09310.
3) L-Glutamate 5-semialdehyde <=> (S)-1-Pyrroline-5-carboxylate. L-Glutamate 5-semialdehyde <=> (S)-1-Pyrroline-5-carboxylate + H2O (R03314). Non-enzymatic.
4) (S)-1-Pyrroline-5-carboxylate <=> L-Proline. Reaction R01251 (proC, IE339_15940), as in step 3 of reaction sequence 2.

Further reactions:
  N4-Acetylaminobutanal => 4-Acetamidobutanoate. N4-Acetylaminobutanal + NAD+ + H2O <=> 4-Acetamidobutanoate + NADH + H+ (R05050, EC 1.2.1.3). Catalysed by aldehyde dehydrogenase (NAD+): IE339_03985, IE339_06995, IE339_12635, IE339_16350.
  L-Glutamate 5-semialdehyde => L-Glutamate. L-Glutamate 5-semialdehyde + NADP+ + H2O <=> L-Glutamate + NADPH + H+ (R13148, EC 1.2.1.88). Catalysed by 1-pyrroline-5-carboxylate dehydrogenase: pruA (IE339_01590).
  L-Arginine => L-Ornithine. L-Arginine + H2O <=> L-Ornithine + Urea (R00551, EC 3.5.3.1). Catalysed by arginase: rocF (IE339_00975).
  N(omega)-Hydroxyarginine => Nitric oxide. 2 N(omega)-Hydroxyarginine + Reduced flavodoxin + 2 Oxygen <=> 2 L-Citrulline + 2 Nitric oxide + Oxidized flavodoxin + 2 H2O (R11713, EC 1.14.14.47). Catalysed by nitric-oxide synthase, bacterial: IE339_02295.
  L-Arginine => N(omega)-Hydroxyarginine. 2 L-Arginine + 2 Reduced flavodoxin + 2 Oxygen <=> 2 N(omega)-Hydroxyarginine + 2 Oxidized flavodoxin + 2 H2O (R11712, EC 1.14.14.47). Catalysed by nitric-oxide synthase, bacterial: IE339_02295.
  4-Aminobutyraldehyde => 4-Aminobutanoate. 4-Aminobutyraldehyde + NADP+ + H2O <=> 4-Aminobutanoate + NADPH + H+ (R01986, EC 1.2.1.3). Catalysed by aldehyde dehydrogenase (NAD+): IE339_03985, IE339_06995, IE339_12635, IE339_16350.
  4-Aminobutyraldehyde => 4-Aminobutanoate. 4-Aminobutyraldehyde + NAD+ + H2O <=> 4-Aminobutanoate + NADH + H+ (R02549, EC 1.2.1.3). Catalysed by aldehyde dehydrogenase (NAD+): IE339_03985, IE339_06995, IE339_12635, IE339_16350.
  Putrescine => N-Acetylputrescine. Acetyl-CoA + Putrescine <=> CoA + N-Acetylputrescine (R01154, EC 2.3.1.57). Catalysed by diamine N-acetyltransferase: IE339_14190, IE339_14220.
  Creatinine => N-Methylhydantoin. Creatinine + H2O <=> N-Methylhydantoin + Ammonia (R02922, EC 3.5.4.21). Catalysed by cytosine/creatinine deaminase: IE339_04425.
  L-Glutamate 5-semialdehyde => L-Glutamate. L-Glutamate 5-semialdehyde + NAD+ + H2O <=> L-Glutamate + NADH + H+ (R00245, EC 1.2.1.88). Catalysed by 1-pyrroline-5-carboxylate dehydrogenase: pruA.
  (S)-1-Pyrroline-5-carboxylate => L-Glutamate. (S)-1-Pyrroline-5-carboxylate + NAD+ + 2 H2O <=> L-Glutamate + NADH + H+ (R00707, EC 1.2.1.88). Catalysed by 1-pyrroline-5-carboxylate dehydrogenase: pruA.
  L-Proline => Hydroxyproline. L-Proline + 2-Oxoglutarate + Oxygen <=> Hydroxyproline + Succinate + CO2 (R01252, EC 1.14.11.2). Catalysed by prolyl 4-hydroxylase: IE339_12000.
  L-1-Pyrroline-3-hydroxy-5-carboxylate => Hydroxyproline. Hydroxyproline + NAD+ <=> L-1-Pyrroline-3-hydroxy-5-carboxylate + NADH + H+ (R03291, EC 1.5.1.2). Catalysed by pyrroline-5-carboxylate reductase: proC, IE339_15940.
  L-1-Pyrroline-3-hydroxy-5-carboxylate => Hydroxyproline. Hydroxyproline + NADP+ <=> L-1-Pyrroline-3-hydroxy-5-carboxylate + NADPH + H+ (R03293, EC 1.5.1.2). Catalysed by pyrroline-5-carboxylate reductase: proC, IE339_15940.
  L-4-Hydroxyglutamate semialdehyde => L-erythro-4-Hydroxyglutamate. L-erythro-4-Hydroxyglutamate + NADH + H+ <=> L-4-Hydroxyglutamate semialdehyde + NAD+ + H2O (R05051, EC 1.2.1.88). Catalysed by 1-pyrroline-5-carboxylate dehydrogenase: pruA.
  L-erythro-4-Hydroxyglutamate => (4R)-4-Hydroxy-2-oxoglutarate. L-erythro-4-Hydroxyglutamate + 2-Oxoglutarate <=> (4R)-4-Hydroxy-2-oxoglutarate + L-Glutamate (R05052, EC 2.6.1.1). Catalysed by aspartate aminotransferase: IE339_05825.
  L-erythro-4-Hydroxyglutamate => (4R)-4-Hydroxy-2-oxoglutarate. D-Aspartate + (4R)-4-Hydroxy-2-oxoglutarate <=> Oxaloacetate + L-erythro-4-Hydroxyglutamate (R05053, EC 2.6.1.21). Catalysed by D-alanine transaminase: IE339_06930.
  L-1-Pyrroline-3-hydroxy-5-carboxylate => L-erythro-4-Hydroxyglutamate. L-1-Pyrroline-3-hydroxy-5-carboxylate + NAD+ + 2 H2O <=> L-erythro-4-Hydroxyglutamate + NADH + H+ (R04444, EC 1.2.1.88). Catalysed by 1-pyrroline-5-carboxylate dehydrogenase: pruA.
  L-1-Pyrroline-3-hydroxy-5-carboxylate => L-erythro-4-Hydroxyglutamate. L-1-Pyrroline-3-hydroxy-5-carboxylate + NADP+ + 2 H2O <=> L-erythro-4-Hydroxyglutamate + NADPH + H+ (R04445, EC 1.2.1.88). Catalysed by 1-pyrroline-5-carboxylate dehydrogenase: pruA.
  Peptide => L-Proline. Peptide + H2O <=> L-Proline + Peptide (R00135, EC 3.4.11.5). Catalysed by proline iminopeptidase: IE339_13080, IE339_13465.

Name of this pathway: Arginine and proline metabolism - Priestia koreensis
KEGG pathway pks00330
Class: Metabolism > Amino acid metabolism

Modules complete in this genome:
  Polyamine biosynthesis, arginine => agmatine => putrescine => spermidine (M00133)
  Proline biosynthesis, glutamate => proline (M00015)
  Proline degradation, proline => glutamate (M00970)
  Proline metabolism (M00972)
